One subsystem of EMBL GEMs Erythrobacter marinus KCTC 23554, a genome-scale metabolic model of Erythrobacter marinus KCTC 23554: 11 reactions and 11 genes.
The model file names no subsystems; reactions are grouped by the subsystem or pathway that their identifiers have in BiGG, VMH, KEGG or MetaCyc, so a group may be only a fragment of its pathway.

- Coenzyme A + S Succinyldihydrolipoamide -> Succinyl-CoA + Dihydrolipoamide in the cytosol. Oxoglutarate dehydrogenase (dihydrolipoamide S-succinyltransferase) (EC 2.3.1.61), encoded by WP_047093380.1.
- ATP + Coenzyme A + Succinate <-> ADP + Phosphate + Succinyl-CoA in the cytosol. Succinyl-CoA synthetase (ADP-forming) (EC 6.2.1.5), encoded by WP_047092658.1 and WP_047093382.1.
- Fumarate + H2O <-> L-Malate in the cytosol. Fumarase (EC 4.2.1.2), encoded by WP_047092592.1.
- L-Malate + Nicotinamide adenine dinucleotide <-> H+ + Nicotinamide adenine dinucleotide - reduced + Oxaloacetate in the cytosol. Malate dehydrogenase (EC 1.1.1.37), encoded by WP_047093384.1.
- Acetyl-CoA + H2O + Oxaloacetate -> Citrate + Coenzyme A + H+ in the cytosol. Citrate synthase (EC 2.3.3.3), encoded by WP_047093773.1.
- Citrate <-> Isocitrate in the cytosol. Aconitase (EC 4.2.1.3), encoded by WP_047092295.1.
- Cis-Aconitate + H2O <-> Isocitrate in the cytosol. Aconitase (half-reaction B, Isocitrate hydro-lyase) (EC 4.2.1.3), encoded by WP_047092295.1.
- Isocitrate + Nicotinamide adenine dinucleotide phosphate <-> 2-Oxoglutarate + CO2 + Nicotinamide adenine dinucleotide phosphate - reduced in the cytosol. Isocitrate dehydrogenase (NADP) (EC 1.1.1.42), encoded by WP_047093429.1.
- 2-Oxoglutarate + Coenzyme A + Nicotinamide adenine dinucleotide -> CO2 + Nicotinamide adenine dinucleotide - reduced + Succinyl-CoA in the cytosol. 2-Oxogluterate dehydrogenase (EC 2.3.1.61), encoded by WP_047092273.1 and WP_047093380.1 and WP_047093381.1.
- Citrate <-> Cis-Aconitate + H2O in the cytosol. Aconitase (half-reaction A, Citrate hydro-lyase) (EC 4.2.1.3), encoded by WP_047092295.1.
- Citrate -> Acetate + Oxaloacetate in the cytosol. Citrate lyase (EC 4.1.3.6), encoded by WP_052768828.1.

Subsystem: Citric Acid Cycle